Organism: Rattus norvegicus

Inferred computationally, by protein orthology, from the curated human pathway; names of forms and residue numbers follow that pathway's proteins.

Steps in order:

Reaction 1: Passive I- efflux mediated by SLC5A8
Equation: I- [cytosol] -> I- [extracellular region]
Catalysed by: SLC5A8 [plasma membrane], iodide channel activity
Where:
  I- = iodide
PMID: 12107270
Followed by: step 2

Reaction 2: Na+/I- cotransport (influx) by the Na+/I- symporter
Equation: I- [extracellular region] + Na+ [extracellular region] -> I- [cytosol] + Na+ [cytosol]
Catalysed by: SLC5A5 [plasma membrane], sodium:iodide symporter activity
PMID: 9171822, 8806637
Followed by: step 1
Leads on, in another pathway, to: SLC26A4 exports I- to follicular lumen

Genes (sub-pathways included) (35): Ahcyl2, Slc12a1, Slc12a2, Slc12a3, Slc12a4, Slc12a5, Slc12a6, Slc12a7, Slc13a1, Slc13a4, Slc17a1, Slc20a1, Slc20a2, Slc26a1, Slc26a11, Slc26a2, Slc26a3, Slc26a4, Slc26a6, Slc26a7, Slc26a9, Slc34a1, Slc34a2, Slc34a3, Slc4a1, Slc4a10, Slc4a2, Slc4a3, Slc4a4, Slc4a5, Slc4a7, Slc4a8, Slc4a9, Slc5a5, Slc5a8

Name of the pathway: SLC-mediated transport of inorganic anions
Reactome R-RNO-9958790; GO: transmembrane transport (GO:0055085)

Part of: SLC-mediated transmembrane transport
Sub-pathways:
- Inorganic anion exchange by SLC26 transporters
- Sodium-coupled phosphate cotransporters
- Bicarbonate transporters
- Sodium-coupled sulphate, di- and tri-carboxylate transporters
- Cation-coupled Chloride cotransporters

PMID: 12759754, 12739168, 16955105, 16461757, 17581921